A KEGG organism pathway
Organism: Methylomonas koyamae (Prokaryotes > Bacteria > other Gammaproteobacteria > Methylomonas)
Derived from the reference map by orthology, which does not show that the pathway is active here.

## Genes
MKLM6_3143: molecular chaperone HtpG [K04079]
MKLM6_2447: heat-shock protein Hsp20 [K13993]

The pathway described above: Protein processing in endoplasmic reticulum - Methylomonas koyamae
KEGG pathway mko04141
Class: Genetic Information Processing > Folding, sorting and degradation

The endoplasmic reticulum (ER) is a subcellular organelle where proteins are folded with the help of lumenal chaperones. Newly synthesized peptides enter the ER via the sec61 pore and are glycosylated. Correctly folded proteins are packaged into transport vesicles that shuttle them to the Golgi complex. Misfolded proteins are retained within the ER lumen in complex with molecular chaperones. Proteins that are terminally misfolded bind to BiP and are directed toward degradation through the proteasome in a process called ER-associated degradation (ERAD). Accumulation of misfolded proteins in the ER causes ER stress and activates a signaling pathway called the unfolded protein response (UPR). In certain severe situations, however, the protective mechanisms activated by the UPR are not sufficient to restore normal ER function and cells die by apoptosis.
